RNA degradation - Periplaneta americana (American cockroach)
KEGG pathway pame03018
Organism: Periplaneta americana (American cockroach) (Eukaryotes > Animals > Insects > other Insecta)
The steps and any description are KEGG's general ones. This genome's genes are matched to them by orthology.
Class: Genetic Information Processing > Folding, sorting and degradation

The correct processing, quality control and turnover of cellular RNA molecules are critical to many aspects in the expression of genetic information. In eukaryotes, two major pathways of mRNA decay exist and both pathways are initiated by poly(A) shortening of the mRNA. In the 5' to 3' pathway, this is followed by decapping which then permits the 5' to 3' exonucleolytic degradation of transcripts. In the 3' to 5' pathway, the exosome, a large multisubunit complex, plays a key role. The exosome exists in archaeal cells, too. In bacteria, endoribonuclease E, a key enzyme involved in RNA decay and processing, organizes a protein complex called degradosome. RNase E or R interacts with the phosphate-dependent exoribonuclease polynucleotide phosphorylase, DEAD-box helicases, and additional factors in the RNA-degrading complex.

[Interactions and regulation (reference wiring, genes placed by orthology)]
PAN2 binds PAN3.
pAbp binds 138696461 [TOB]/138707916 [TOB]/138715202 [TOB].
pAbp activates PAN3 by binding.
pAbp activates Pop2.

[Genes]
Dcps (138706691): (RefSeq) m7GpppX diphosphatase [K12584; EC 3.6.1.59]
Csl4 (138709133): (RefSeq) exosome complex component CSL4 isoform X1 [K07573]
Rrp4 (138710783): (RefSeq) exosome complex component RRP4 isoform X1 [K03679]
Rrp40 (138701322): (RefSeq) exosome complex component RRP40 [K03681]
138698341: exosome complex component RRP43-like isoform X1 [K12586]
138696077: exosome complex component MTR3-like isoform X1 [K12587]
Rrp42 (138695032): (RefSeq) exosome complex component RRP42 isoform X1 [K12589]
Ski6 (138696835): (RefSeq) exosome complex component RRP41 [K11600]
Rrp46 (138693041): (RefSeq) exosome complex component RRP46 [K12590]
Rrp45 (138698343): (RefSeq) exosome complex component RRP45 [K03678]
Dis3 (138711206): (RefSeq) exosome complex exonuclease RRP44 [K12585; EC 3.1.13.-]
138697924: phospholipase A1-like [K12591; EC 3.1.13.-]
138709092: phospholipase A1-like isoform X1 [K12591; EC 3.1.13.-]
Rrp6 (138711969): (RefSeq) exosome complex component 10 homolog [K12591; EC 3.1.13.-]
Mpp6 (138712505): (RefSeq) M-phase phosphoprotein 6 [K12593]
138695796: terminal nucleotidyltransferase 4B-like isoform X1 [K03514; EC 2.7.7.19]
Mtr4 (138701445): (RefSeq) exosome RNA helicase MTR4 isoform X1 [K12598; EC 5.6.2.6]
tst (138699605): (RefSeq) superkiller complex protein 2 [K12599; EC 5.6.2.6]
138699580: tetratricopeptide repeat protein 37 [K12600]
138694720: superkiller complex protein 8 [K12602]
twin (138704721): (RefSeq) CCR4-NOT transcription complex subunit 6-like [K12603; EC 3.1.13.4]
Not1 (138713455): (RefSeq) CCR4-NOT transcription complex subunit 1 isoform X1 [K12604]
Rga (138698710): (RefSeq) regulator of gene activity isoform X1 [K12605]
Not3 (138708757): (RefSeq) CCR4-NOT transcription complex subunit 3 isoform X1 [K12580]
138696753: uncharacterized protein [K10643; EC 2.3.2.27]
138708081: probable serine/threonine-protein kinase DDB_G0267686 isoform X1 [K10643; EC 2.3.2.27]
Pop2 (138706449): (RefSeq) CCR4-NOT transcription complex subunit 7 isoform X1 [K12581]
Rcd-1 (138706552): (RefSeq) CCR4-NOT transcription complex subunit 9 [K12606]
138696086: CCR4-NOT transcription complex subunit 10-like isoform X1 [K12607]
Rhau (138716532): (RefSeq) ATP-dependent DNA/RNA helicase DHX36 [K14442; EC 5.6.2.6]
138691298: pre-piRNA 3'-exonuclease trimmer-like isoform X1 [K01148; EC 3.1.13.4]
138706010: poly(A)-specific ribonuclease PARN-like isoform X1 [K01148; EC 3.1.13.4]
138696461: protein BTG1-like [K14443]
138707916: protein BTG2-like [K14443]
138715202: protein Tob1-like [K14443]
pAbp (138703194): (RefSeq) polyadenylate-binding protein 1 [K13126]
PAN2 (138712612): (RefSeq) PAN2-PAN3 deadenylation complex catalytic subunit PAN2 isoform X1 [K12571; EC 3.1.13.4]
PAN3 (138706741): (RefSeq) PAN2-PAN3 deadenylation complex subunit PAN3 isoform X1 [K12572]
DCP1 (138701065): (RefSeq) mRNA-decapping enzyme 1B [K12611; EC 3.-.-.-]
DCP2 (138700094): (RefSeq) m7GpppN-mRNA hydrolase isoform X1 [K12613; EC 3.6.1.62]
me31B (138703054): (RefSeq) ATP-dependent RNA helicase me31b [K12614; EC 5.6.2.7]
Edc3 (138700072): (RefSeq) enhancer of mRNA-decapping protein 3 isoform X1 [K12615]
Ge-1 (138711234): (RefSeq) enhancer of mRNA-decapping protein 4 isoform X1 [K12616]
Patr-1 (138706269): (RefSeq) protein PAT1 homolog 1 isoform X1 [K12617]
pcm (138712463): (RefSeq) 5'-3' exoribonuclease 1 isoform X1 [K12618; EC 3.1.13.-]
Rat1 (138692781): (RefSeq) 5'-3' exoribonuclease 2 homolog [K12619; EC 3.1.13.-]
138714890: U8 snoRNA-decapping enzyme-like [K16855; EC 3.6.1.62, 3.6.1.64]
LSm1 (138715816): (RefSeq) U6 snRNA-associated Sm-like protein LSm1 [K12620]
138692961: U6 snRNA-associated Sm-like protein LSm2 [K12621]
LSm3 (138712355): (RefSeq) U6 snRNA-associated Sm-like protein LSm3 [K12622]
138710539: U6 snRNA-associated Sm-like protein LSm4 [K12623]
138701335: U6 snRNA-associated Sm-like protein LSm5 [K12624]
138704513: U6 snRNA-associated Sm-like protein LSm6 [K12625]
LSm7 (138708885): (RefSeq) U6 snRNA-associated Sm-like protein LSm7 isoform X1 [K12626]
138691286: U6 snRNA-associated Sm-like protein LSm8 isoform X1 [K12627]
138694239: enolase-like [K01689; EC 4.2.1.11]
138696391: enolase-like isoform X1 [K01689; EC 4.2.1.11]
138696414: enolase-like isoform X1 [K01689; EC 4.2.1.11]
PNPase (138693111): (RefSeq) polyribonucleotide nucleotidyltransferase 1, mitochondrial [K00962; EC 2.7.7.8]
Pfk (138715308): (RefSeq) ATP-dependent 6-phosphofructokinase isoform X1 [K00850; EC 2.7.1.11]
138694254: chaperone protein DnaK-like [K04043]
Hsc70-5 (138703271): (RefSeq) heat shock 70 kDa protein cognate 5 [K04043]
138694252: chaperonin GroEL-like [K04077; EC 5.6.1.7]
Hsp60A (138711971): (RefSeq) heat shock protein 60A isoform X1 [K04077; EC 5.6.1.7]
